EMBL GEMs Algibacter pectinivorans DSM 25730: Nitrogen metabolism
Organism: Algibacter pectinivorans DSM 25730
7 reactions and 5 genes.
The model file names no subsystems; reactions are grouped by the subsystem or pathway that their identifiers have in BiGG, VMH, KEGG or MetaCyc, so a group may be only a fragment of its pathway.

1. Allantoinase, EC 3.5.2.5
   Allantoin + H2O => Allantoate + H+  (cytosol)
   Genes: WP_092848249.1

2. GLYCL 2, EC 2.1.2.10
   CO2 + 5,10-Methylenetetrahydrofolate + NADH + Ammonium => Glycine + NAD+ + 5,6,7,8-Tetrahydrofolate  (cytosol)
   Genes: WP_092853716.1

3. Carboxylic acid dissociation
   CO2 + H2O <=> Carbonic acid  (cytosol)
   Genes: WP_092849678.1 or WP_092849683.1

4. Ferredoxin-nitrate reductase, EC 1.7.7.2
   2 H+ + Nitrate + 2 Reduced ferredoxin => H2O + Nitrite + 2 Oxidized ferredoxin  (cytosol)
   Genes: WP_092850208.1

5. Nitrate reductase (Ubiquinol-8)
   Ubiquinol-8 [cytosol] + Nitrate [periplasm] => Ubiquinone-8 [cytosol] + H2O [periplasm] + Nitrite [periplasm]

6. Nitrite Reductase (Ubiquinole-8, periplasm)
   3 Ubiquinol-8 [cytosol] + 2 H+ [periplasm] + Nitrite [periplasm] => 3 Ubiquinone-8 [cytosol] + 2 H2O [periplasm] + Ammonium [periplasm]

7. Ureidoglycolate hydrolase, EC 3.5.3.19
   2 H+ + H2O + (-)-Ureidoglycolate => CO2 + Glyoxylate + 2 Ammonium  (cytosol)

Genes: WP_092848249.1, WP_092853716.1, WP_092849678.1, WP_092849683.1, WP_092850208.1